A KEGG organism pathway
Organism: Lysinibacillus louembei (Prokaryotes > Bacteria > Bacilli > Lysinibacillus)
The steps and any description are KEGG's general ones. This genome's genes are matched to them by orthology.

## Genes
* R6U77_08920: NUDIX hydrolase [K08311; EC 3.6.1.-]
* eno (R6U77_09920): phosphopyruvate hydratase [K01689; EC 4.2.1.11]
* pnp (R6U77_18745): polyribonucleotide nucleotidyltransferase [K00962; EC 2.7.7.8]
* rnr (R6U77_09965): ribonuclease R [K12573; EC 3.1.13.1]
* R6U77_07655: DEAD/DEAH box helicase [K05592; EC 5.6.2.7]
* recQ (R6U77_14785): DNA helicase RecQ [K03654; EC 5.6.2.4]
* R6U77_17925: ATP-dependent DNA helicase RecQ [K03654; EC 5.6.2.4]
* rho (R6U77_02245): transcription termination factor Rho [K03628]
* rny (R6U77_18630): ribonuclease Y [K18682; EC 3.1.-.-]
* rnjA (R6U77_00265): ribonuclease J1 [K12574; EC 3.1.-.-]
* R6U77_08615: ribonuclease J [K12574; EC 3.1.-.-]
* R6U77_18710: ribonuclease J [K12574; EC 3.1.-.-]
* pfkA (R6U77_12170): 6-phosphofructokinase [K00850; EC 2.7.1.11]
* dnaK (R6U77_17115): molecular chaperone DnaK [K04043]
* groL (R6U77_07875): chaperonin GroEL [K04077; EC 5.6.1.7]
* hfq (R6U77_18540): RNA chaperone Hfq [K03666]
* R6U77_00500: RNA degradosome polyphosphate kinase [K00937; EC 2.7.4.1]

The pathway described above: RNA degradation - Lysinibacillus louembei
KEGG pathway llb03018
Class: Genetic Information Processing > Folding, sorting and degradation

The correct processing, quality control and turnover of cellular RNA molecules are critical to many aspects in the expression of genetic information. In eukaryotes, two major pathways of mRNA decay exist and both pathways are initiated by poly(A) shortening of the mRNA. In the 5' to 3' pathway, this is followed by decapping which then permits the 5' to 3' exonucleolytic degradation of transcripts. In the 3' to 5' pathway, the exosome, a large multisubunit complex, plays a key role. The exosome exists in archaeal cells, too. In bacteria, endoribonuclease E, a key enzyme involved in RNA decay and processing, organizes a protein complex called degradosome. RNase E or R interacts with the phosphate-dependent exoribonuclease polynucleotide phosphorylase, DEAD-box helicases, and additional factors in the RNA-degrading complex.
